Peptidoglycan recycling in Raineya orbicola

Class: Cell wall biogenesis. Proteins placed by automatic annotation (unreviewed entries).

Member: anhydro-N-acetylmuramic acid kinase (EC 2.7.1.170). Genes: anmK (Rain11_0064, A0A2N3IKZ1)
  1,6-anhydro-N-acetyl-beta-muramate + ATP + H2O = N-acetyl-D-muramate 6-phosphate + ADP + H(+) [RHEA:24952]
